A KEGG organism pathway
Organism: Verticillium dahliae (Eukaryotes > Fungi > Ascomycetes > Sordariomycetes)
Genes are placed on KEGG's reference pathway by orthology. The organism may not use every step.

Reaction sequence 1
1) D-Galactose <=> alpha-D-Galactose (R10619, EC 5.1.3.3). Catalysed by aldose 1-epimerase: VDAG_03992, VDAG_04763, VDAG_06934.
2) alpha-D-Galactose => alpha-D-Galactose 1-phosphate. ATP + alpha-D-Galactose <=> ADP + alpha-D-Galactose 1-phosphate (R01092, EC 2.7.1.6). Catalysed by galactokinase: VDAG_03557.
3) alpha-D-Galactose 1-phosphate + UDP-glucose <=> UDP-alpha-D-galactose + D-Glucose 1-phosphate. UDP-glucose + alpha-D-Galactose 1-phosphate <=> D-Glucose 1-phosphate + UDP-alpha-D-galactose (R00955, EC 2.7.7.12). Catalysed by UDPglucose--hexose-1-phosphate uridylyltransferase: VDAG_00745.
4) UDP-alpha-D-galactose <=> UDP-glucose. UDP-glucose <=> UDP-alpha-D-galactose (R00291, EC 5.1.3.2). Catalysed by UDP-glucose 4-epimerase: VDAG_07994, VDAG_08040.

Further reactions
  UDP-alpha-D-galactose <=> UDP-alpha-D-galactofuranose (R00505, EC 5.4.99.9). Catalysed by UDP-galactopyranose mutase: VDAG_03915.
  Lactose => alpha-D-Glucose + D-Galactose. Lactose + H2O <=> alpha-D-Glucose + D-Galactose (R01678, EC 3.2.1.23). Catalysed by beta-galactosidase: VDAG_05015, VDAG_05347.
  alpha-D-Glucose <=> alpha-D-Glucose 6-phosphate. ATP + alpha-D-Glucose <=> ADP + alpha-D-Glucose 6-phosphate (R01786, EC 2.7.1.1). Catalysed by hexokinase: VDAG_01913, VDAG_04087, VDAG_05572, VDAG_06161.
  Galactan => D-Galactose. Galactan + H2O <=> D-Galactose + Galactan (R01105, EC 3.2.1.23). Catalysed by beta-galactosidase: VDAG_05015, VDAG_05347.
  alpha-D-Galactosyl-(1->3)-1D-myo-inositol <=> D-Galactose + myo-Inositol. alpha-D-Galactosyl-(1->3)-1D-myo-inositol + H2O <=> myo-Inositol + D-Galactose (R01194, EC 3.2.1.22). Catalysed by alpha-galactosidase: VDAG_02274, VDAG_02907, VDAG_03236, VDAG_04757, VDAG_09373.
  Raffinose => Sucrose. Raffinose + H2O <=> D-Galactose + Sucrose (R01103, EC 3.2.1.22). Catalysed by alpha-galactosidase: VDAG_02274, VDAG_02907, VDAG_03236, VDAG_04757, VDAG_09373.
  Melibiose => D-Galactose + D-Glucose. Melibiose + H2O <=> D-Galactose + D-Glucose (R01101, EC 3.2.1.22). Catalysed by alpha-galactosidase: VDAG_02274, VDAG_02907, VDAG_03236, VDAG_04757, VDAG_09373.
  Stachyose => D-Galactose + Raffinose. Stachyose + H2O <=> Raffinose + D-Galactose (R03634, EC 3.2.1.22). Catalysed by alpha-galactosidase: VDAG_02274, VDAG_02907, VDAG_03236, VDAG_04757, VDAG_09373.
  D-Gal alpha 1->6D-Gal alpha 1->6D-Glucose => Melibiose + D-Galactose. D-Gal alpha 1->6D-Gal alpha 1->6D-Glucose + H2O <=> D-Galactose + Melibiose (R05549, EC 3.2.1.22). Catalysed by alpha-galactosidase: VDAG_02274, VDAG_02907, VDAG_03236, VDAG_04757, VDAG_09373.
  D-Glucose 1-phosphate <=> UDP-glucose. UTP + D-Glucose 1-phosphate <=> Diphosphate + UDP-glucose (R00289, EC 2.7.7.9). Catalysed by UTP--glucose-1-phosphate uridylyltransferase: VDAG_03025.
  D-Glucose 1-phosphate <=> alpha-D-Glucose 6-phosphate (R00959, EC 5.4.2.2). Catalysed by phosphoglucomutase: VDAG_03328.
  3-beta-D-Galactosyl-sn-glycerol <=> Glycerol + D-Galactose. 3-beta-D-Galactosyl-sn-glycerol + H2O <=> D-Galactose + Glycerol (R01104, EC 3.2.1.22). Catalysed by alpha-galactosidase: VDAG_02274, VDAG_02907, VDAG_03236, VDAG_04757, VDAG_09373.
  Epimelibiose <=> D-Mannose + D-Galactose. Epimelibiose + H2O <=> D-Mannose + D-Galactose (R01329, EC 3.2.1.22). Catalysed by alpha-galactosidase: VDAG_02274, VDAG_02907, VDAG_03236, VDAG_04757, VDAG_09373.
  Melibiitol <=> D-Sorbitol + D-Galactose. Melibiitol + H2O <=> D-Sorbitol + D-Galactose (R02926, EC 3.2.1.22). Catalysed by alpha-galactosidase: VDAG_02274, VDAG_02907, VDAG_03236, VDAG_04757, VDAG_09373.

Other genes on the map
  VDAG_01887: 6-phosphofructokinase type

The pathway described above: Galactose metabolism - Verticillium dahliae
KEGG pathway vda00052
Class: Metabolism > Carbohydrate metabolism

Modules complete in this genome
  Galactose degradation, Leloir pathway, galactose => alpha-D-glucose-1P (M00632)
  UDP-Gal biosynthesis, Gal => UDP-Gal (M00554)
  UDP-Galf biosynthesis, UDP-Glc => UDP-Galf (M01004)
